Pathway: Fatty acid degradation - Infirmifilum lucidum
KEGG pathway thel00071
Organism: Infirmifilum lucidum (Prokaryotes > Archaea > Thermoproteota > Infirmifilum)
The steps and any description are KEGG's general ones. This genome's genes are matched to them by orthology.
Only part of this genome's gene assignments is listed here.
Class: Metabolism > Lipid metabolism

## Reactions
3-Oxohexanoyl-CoA <=> Butanoyl-CoA + Acetyl-CoA. Acetyl-CoA + Butanoyl-CoA <=> CoA + 3-Oxohexanoyl-CoA (R01177, EC 2.3.1.9). Catalysed by acetyl-CoA C-acetyltransferase: IG193_03690.
Acetoacetyl-CoA <=> Acetyl-CoA. 2 Acetyl-CoA <=> CoA + Acetoacetyl-CoA (R00238, EC 2.3.1.9). Catalysed by acetyl-CoA C-acetyltransferase: IG193_03690.
